Organism: Flavonifractor plautii 1_3_50AFAA. Proteins placed by automatic annotation (unreviewed entries).

Other members. Genes: efp (HMPREF9460_02780, A0A096B5Z9)

Pathway: polypeptide chain elongation (protein biosynthesis) in Flavonifractor plautii 1_3_50AFAA.
